# Araip.G9Z4L targets

Organism: Arachis ipaensis
Source: PlantRegMap
Method: promoter scan with the factor's binding motif, no further support

Genes with the motif in their promoter (1944):
Araip.007DK, Araip.00EG6, Araip.00JXM, Araip.01CTA, Araip.01GAL, Araip.01HLY, Araip.024LQ, Araip.02ADD, Araip.03KS4, Araip.041RZ, Araip.04ZCL, Araip.05LRL, Araip.060SY, Araip.06PW6, Araip.0722Z, Araip.08JCJ, Araip.09ASW, Araip.0C5SJ, Araip.0C8X4, Araip.0D0XR, Araip.0D2JJ, Araip.0E204, Araip.0F3YM, Araip.0F9BG, Araip.0FE7Y,
Araip.0H351, Araip.0HM54, Araip.0I6KS, Araip.0IL8D, Araip.0IU0U, Araip.0IV4X, Araip.0JQ81, Araip.0NL51, Araip.0P0QX, Araip.0P8HA, Araip.0Q45B, Araip.0QE02, Araip.0R7VN, Araip.0S5YT, Araip.0U7A4, Araip.0V879, Araip.0X7AR, Araip.0X9M4, Araip.0Y3II, Araip.0Y594, Araip.0Y7RP, Araip.0YB7K, Araip.0YK8G, Araip.0Z0A6, Araip.0ZS4H,
Araip.1034W, Araip.10EAW, Araip.10Z3T, Araip.119W8, Araip.11BKV, Araip.11L0V, Araip.12MTY, Araip.12PK8, Araip.131QT, Araip.13AQD, Araip.14YQZ, Araip.15HZ6, Araip.1618Q, Araip.168B4, Araip.16GVN, Araip.16GYW, Araip.16HPW, Araip.16K5I, Araip.16S9Q, Araip.16X6B, Araip.175SR, Araip.176AR, Araip.18UI4, Araip.19BFF, Araip.1AR5V,
Araip.1BP5E, Araip.1D55M, Araip.1DI2L, Araip.1E680, Araip.1F0LK, Araip.1H4V2, Araip.1H7DX, Araip.1J0F0, Araip.1J1SV, Araip.1J5J5, Araip.1KF3B, Araip.1L14E, Araip.1LZ1H, Araip.1M2QW, Araip.1P3FZ, Araip.1P9A1, Araip.1QR8T, Araip.1T2WM, Araip.1TV32, Araip.1U24Z, Araip.1US6C, Araip.1UW0G, Araip.1UY45, Araip.1V3M7, Araip.1V5S9,
Araip.1V89E, Araip.1XA3H, Araip.1Y3MU, Araip.208KG, Araip.20DZW, Araip.20KQW, Araip.20S2V, Araip.20S97, Araip.21I0J, Araip.21KS2, Araip.21TTJ, Araip.228BC, Araip.22RFM, Araip.23LJ8, Araip.24C4N, Araip.24WNV, Araip.25JLZ, Araip.25PGS, Araip.261LH, Araip.26B8A, Araip.27ESP, Araip.27LUR, Araip.28KXR, Araip.2910E, Araip.29WLV,
Araip.2A5U1, Araip.2AZ3I, Araip.2B1MH, Araip.2B2KN, Araip.2C3I5, Araip.2D0HD, Araip.2D1WZ, Araip.2ES43, Araip.2FA6F, Araip.2FG6G, Araip.2G7RZ, Araip.2I7IS, Araip.2JP01, Araip.2K98J, Araip.2KT59, Araip.2L964, Araip.2NT8C, Araip.2Q1YJ, Araip.2Q989, Araip.2T08L, Araip.2U1JX, Araip.2W24M, Araip.2XF32, Araip.2XH9B, Araip.2YK70,
Araip.2YV4X, Araip.2Z4SA, Araip.2ZR3C, Araip.307HK, Araip.30GLH, Araip.30N9D, Araip.310T2, Araip.31LBD, Araip.31YH2, Araip.32407, Araip.3266N, Araip.327XS, Araip.32BMQ, Araip.32E1J, Araip.32J5S, Araip.32VXM, Araip.330I4, Araip.33LUJ, Araip.33PYF, Araip.33RXH, Araip.33SF4, Araip.33UL3, Araip.34E57, Araip.34J4X, Araip.34QIL,
Araip.34RAV, Araip.34WP9, Araip.34Z75, Araip.357WQ, Araip.36GXX, Araip.36RMV, Araip.36TDQ, Araip.371SR, Araip.37A6I, Araip.37C1X, Araip.37H3E, Araip.37P6N, Araip.3815Q, Araip.38EZS, Araip.38RJR, Araip.39CBS, Araip.39GFX, Araip.39LYE, Araip.39YN9, Araip.3A5TU, Araip.3A6UX, Araip.3B5FU, Araip.3B71G, Araip.3C72S, Araip.3D3W2,
Araip.3F57L, Araip.3F6YU, Araip.3FN6D, Araip.3H60I, Araip.3I7XZ, Araip.3I7ZD, Araip.3KL67, Araip.3KN0A, Araip.3LR0U, Araip.3M2RS, Araip.3M3GN, Araip.3MU4C, Araip.3N5UE, Araip.3N6MS, Araip.3PL9S, Araip.3PW9C, Araip.3PY2Z, Araip.3Q2DI, Araip.3Q4IK, Araip.3R0H2, Araip.3R10X, Araip.3RV82, Araip.3S8F9, Araip.3S8HT, Araip.3T2GY,
Araip.3V5MT, Araip.3VC5E, Araip.3VQ3K, Araip.3W2E6, Araip.3W8UB, Araip.3X35T, Araip.3YI3V, Araip.402GB, Araip.402XR, Araip.41K7Q, Araip.41RUB, Araip.41SX1, Araip.4208R, Araip.426A8, Araip.42YMV, Araip.435DT, Araip.43FZ8, Araip.43S1A, Araip.44R05, Araip.44VI4, Araip.4517V, Araip.45LGU, Araip.46JTE, Araip.46LQV, Araip.479NK,
Araip.47EM1, Araip.47ZG2, Araip.485LJ, Araip.48JP1, Araip.48NAY, Araip.48NMT, Araip.4996H, Araip.4D92M, Araip.4DP2E, Araip.4EF42, Araip.4F3WA, Araip.4F6YX, Araip.4H0IN, Araip.4I7GM, Araip.4JD4I, Araip.4N15D, Araip.4N2ZD, Araip.4PC07, Araip.4Q4DB, Araip.4R4C1, Araip.4R6C8, Araip.4RS4D, Araip.4RX3V, Araip.4ST1T, Araip.4TX8W,
Araip.4U431, Araip.4UH7X, Araip.4WJ3L, Araip.4Y0Y0, Araip.4YB3T, Araip.4YN6Q, Araip.4Z7UA, Araip.504QE, Araip.507R1, Araip.50GFR, Araip.50W7R, Araip.50XHI, Araip.513FE, Araip.51Q21, Araip.520F8, Araip.52J1B, Araip.52T6Q, Araip.530VQ, Araip.53BQK, Araip.53GZ7, Araip.53YXG, Araip.545HB, Araip.54DK6, Araip.54F51, Araip.556GV,
Araip.55G2W, Araip.55GVG, Araip.55I7D, Araip.55QZ7, Araip.55T01, Araip.55T5Q, Araip.560IW, Araip.56ELE, Araip.56JEG, Araip.56UM3, Araip.577NJ, Araip.57FAS, Araip.57L8E, Araip.581L0, Araip.592ZT, Araip.599D4, Araip.59E1I, Araip.59XI3, Araip.5B0YH, Araip.5BJ2G, Araip.5C24Z, Araip.5C8LF, Araip.5DF3C, Araip.5EG7I, Araip.5F7WE,
Araip.5FG6Z, Araip.5G1B1, Araip.5HG5J, Araip.5HJ7H, Araip.5J6N2, Araip.5K3VG, Araip.5KN79, Araip.5L9EW, Araip.5MF2V, Araip.5N7NQ, Araip.5PB4V, Araip.5Q8JC, Araip.5TM9A, Araip.5V8J3, Araip.5Z5XD, Araip.61EW7, Araip.61LLE, Araip.61Y1H, Araip.62DT7, Araip.62IDN, Araip.62KUP, Araip.63127, Araip.63231, Araip.63A67, Araip.64059,
Araip.645JG, Araip.64A0F, Araip.64AIS, Araip.64E4D, Araip.64I4P, Araip.65EFR, Araip.65JLD, Araip.66QY3, Araip.66X5Y, Araip.6759X, Araip.67E64, Araip.67FKS, Araip.6812M, Araip.68YVT, Araip.69YPH, Araip.6A3VC, Araip.6AS3G, Araip.6E167, Araip.6F7K8, Araip.6GY1T, Araip.6H901, Araip.6NE33, Araip.6P9G9, Araip.6PB7B, Araip.6Q4X9,
Araip.6S4UF, Araip.6TB90, Araip.6TW9A, Araip.6TY8W, Araip.6V57K, Araip.6VR42, Araip.6WP0C, Araip.6X4YK, Araip.6ZN4Z, Araip.6ZT9G, Araip.72682, Araip.728KK, Araip.72F4V, Araip.730QA, Araip.737CS, Araip.76AK6, Araip.76MDQ, Araip.76TLF, Araip.77CDS, Araip.77F1L, Araip.77H1W, Araip.77JHK, Araip.77KY5, Araip.77NJ9, Araip.77Q7F,
Araip.77QU1, Araip.77TZA, Araip.77Y8N, Araip.78IBI, Araip.78IGG, Araip.78KBA, Araip.78PBK, Araip.7909R, Araip.793V0, Araip.79DZB, Araip.79VVR, Araip.7D21N, Araip.7F9G9, Araip.7H2NS, Araip.7HW9I, Araip.7I2ZN, Araip.7JE55, Araip.7JG0P, Araip.7KT8S, Araip.7LB5G, Araip.7M56I, Araip.7MJ2M, Araip.7MQ78, Araip.7N0KQ, Araip.7N2TS,
Araip.7N70L, Araip.7NQ1F, Araip.7Q4NL, Araip.7QY5M, Araip.7RZ0N, Araip.7T2XU, Araip.7T2ZY, Araip.7T4CY, Araip.7TH1N, Araip.7TJ6F, Araip.7U990, Araip.7V2I3, Araip.7V9R8, Araip.7W8HP, Araip.7WD3J, Araip.7X4B0, Araip.7YH48, Araip.7YJ0B, Araip.8195A, Araip.81A8L, Araip.81DBN, Araip.81MG0, Araip.81XWX, Araip.837LF, Araip.83CVJ,
Araip.84ACM, Araip.84EKN, Araip.84L6B, Araip.857NG, Araip.85R0G, Araip.85V4E, Araip.868AK, Araip.868JW, Araip.86AI0, Araip.86EAD, Araip.87EYW, Araip.87HRF, Araip.880AZ, Araip.88WSL, Araip.88ZCR, Araip.89D00, Araip.8F6W2, Araip.8G9ZI, Araip.8H67H, Araip.8HG4H, Araip.8IC69, Araip.8J1NS, Araip.8JA9Y, Araip.8K3LN, Araip.8L7SU,
Araip.8L8DB, Araip.8LT3N, Araip.8P4ZD, Araip.8PQ18, Araip.8PX2N, Araip.8R6HT, Araip.8UN8F, Araip.8UV2N, Araip.8UW4J, Araip.8W57D, Araip.8WB17, Araip.8X7QI, Araip.8X9EN, Araip.8XC5F, Araip.8Y945, Araip.8YL5Y, Araip.8ZV2A, Araip.90874, Araip.90HQF, Araip.90PED, Araip.90Q37, Araip.90S60, Araip.913KX, Araip.91FSX, Araip.91PPR,
Araip.91XEK, Araip.9251M, Araip.92CSG, Araip.92Y3M, Araip.941M4, Araip.94SKG, Araip.95792, Araip.95H7X, Araip.966V4, Araip.96LA6, Araip.96R4L, Araip.9711P, Araip.97BI5, Araip.97BVU, Araip.97G6M, Araip.98HV0, Araip.98IJ0, Araip.98IUK, Araip.98SU9, Araip.99IZK, Araip.99PA2, Araip.9A1FN, Araip.9AL7Z, Araip.9AM0I, Araip.9AQ67,
Araip.9B7I5, Araip.9BH7J, Araip.9C5SU, Araip.9D0ML, Araip.9DY03, Araip.9E07Y, Araip.9E9BV, Araip.9EF8X, Araip.9ES73, Araip.9EY0X, Araip.9F9R6, Araip.9G1DW, Araip.9H0PH, Araip.9HJ5A, Araip.9I6MP, Araip.9JQ7E, Araip.9M15N, Araip.9MQ0I, Araip.9NZ8C, Araip.9P7KS, Araip.9PC2H, Araip.9QG70, Araip.9R35F, Araip.9RN86, Araip.9T9JL,
Araip.9U2VF, Araip.9W150, Araip.9Z02C, Araip.A0266, Araip.A02VN, Araip.A05Y7, Araip.A0ZWN, Araip.A10FJ, Araip.A136V, Araip.A17F6, Araip.A1B0E, Araip.A1GKY, Araip.A1HUQ, Araip.A1IL9, Araip.A1KWI, Araip.A2JIE, Araip.A2ZFY, Araip.A4V36, Araip.A4Y4Y, Araip.A502G, Araip.A523G, Araip.A5AHR, Araip.A5J2J, Araip.A5QCH, Araip.A5UA8,
Araip.A629F, Araip.A6A17, Araip.A6KDQ, Araip.A6UH0, Araip.A74JQ, Araip.A7AX2, Araip.A805A, Araip.A8NDA, Araip.A8RDR, Araip.A8W1K, Araip.A8Y1N, Araip.AAI0P, Araip.AB6K1, Araip.AC28S, Araip.AE0K4, Araip.AE6YV, Araip.AF18Q, Araip.AFY5X, Araip.AG5MM, Araip.AG9R7, Araip.AH5KR, Araip.AHJ9J, Araip.AI9Y2, Araip.AK97D, Araip.AL8RR,
Araip.AMG2G, Araip.AN5V8, Araip.ANR9F, Araip.AP7FN, Araip.APQ2M, Araip.AQ014, Araip.AQC51, Araip.AQV0I, Araip.AR2ZN, Araip.AS134, Araip.AS5XR, Araip.ASY67, Araip.ATM1V, Araip.AU573, Araip.AW9T2, Araip.AWD5S, Araip.AWT3S, Araip.AX6A6, Araip.AY0E9, Araip.AY5LG, Araip.AY9EG, Araip.AYD5S, Araip.AYS91, Araip.B03KK, Araip.B12DL,
Araip.B17B9, Araip.B1BWG, Araip.B1KIH, Araip.B25SS, Araip.B26MA, Araip.B2B2W, Araip.B2CZH, Araip.B2NDI, Araip.B2X3C, Araip.B36HD, Araip.B37JR, Araip.B37W0, Araip.B3H24, Araip.B4PPV, Araip.B64YA, Araip.B6R33, Araip.B73H0, Araip.B7Q4P, Araip.B817E, Araip.B8RY9, Araip.BA0TH, Araip.BA81X, Araip.BBR5D, Araip.BBT8B, Araip.BBZ8A,
Araip.BE0YC, Araip.BE46A, Araip.BF0V2, Araip.BFF3A, Araip.BG2NX, Araip.BH6DK, Araip.BHS1W, Araip.BI5XQ, Araip.BJ0L7, Araip.BKS1A, Araip.BL7Z5, Araip.BN5L7, Araip.BP0EH, Araip.BP4Q3, Araip.BQ78E, Araip.BQN5J, Araip.BR6CQ, Araip.BS8M5, Araip.BT5XB, Araip.BT7D6, Araip.BU40X, Araip.BU5J8, Araip.BU5VM, Araip.BU651, Araip.BV2UW,
Araip.BV4C5, Araip.BVW1D, Araip.BX1TM, Araip.BZ4NA, Araip.C0BBN, Araip.C0QWM, Araip.C1B56, Araip.C1WRG, Araip.C1YUH, Araip.C28HQ, Araip.C2ENG, Araip.C2GKH, Araip.C2QI1, Araip.C2UEQ, Araip.C3AMC, Araip.C3GQJ, Araip.C3UV3, Araip.C45GT, Araip.C4A9H, Araip.C4EE3, Araip.C4IP3, Araip.C53V2, Araip.C5NK9, Araip.C5X6A, Araip.C7WTW,
Araip.C8GID, Araip.C92HZ, Araip.C9ENU, Araip.C9WC5, Araip.CC0DM, Araip.CC13V, Araip.CE8M2, Araip.CEP7H, Araip.CF2W6, Araip.CF3N6, Araip.CFV17, Araip.CG626, Araip.CH1R0, Araip.CK1WK, Araip.CK3U3, Araip.CK739, Araip.CKZ00, Araip.CL9QU, Araip.CM0SS, Araip.CP32C, Araip.CS3DH, Araip.CSN9P, Araip.CW23G, Araip.CW72W, Araip.CW7EC,
Araip.CXE07, Araip.CXG57, Araip.CXP0W, Araip.D00MK, Araip.D0E88, Araip.D0W13, Araip.D19YB, Araip.D1C82, Araip.D1J6I, Araip.D1U7M, Araip.D2M95, Araip.D2ZAZ, Araip.D3AKJ, Araip.D3EXS, Araip.D3Z85, Araip.D4SZE, Araip.D54TN, Araip.D5CYM, Araip.D5RW1, Araip.D62ZF, Araip.D69JN, Araip.D77Z3, Araip.D99G7, Araip.D99JE, Araip.D9D8Y,
Araip.DBI2P, Araip.DC04Q, Araip.DE3GS, Araip.DE3ZB, Araip.DH4P5, Araip.DH675, Araip.DI7AJ, Araip.DJY4X, Araip.DKG32, Araip.DL9JE, Araip.DNU7T, Araip.DP4JF, Araip.DP8P7, Araip.DSE74, Araip.DSQ3Q, Araip.DU0UV, Araip.DVB92, Araip.DW1N3, Araip.DW29V, Araip.DXM4X, Araip.DXU98, Araip.DY9GU, Araip.E1NVS, Araip.E242X, Araip.E246G,
Araip.E2JUR, Araip.E2NX1, Araip.E433Y, Araip.E43D4, Araip.E472Z, Araip.E54QP, Araip.E5CFM, Araip.E5IQA, Araip.E607S, Araip.E76L9, Araip.E7I7Z, Araip.E7SSG, Araip.E8IVH, Araip.E9KQ7, Araip.E9M4U, Araip.EAL2L, Araip.EAR2R, Araip.EB319, Araip.EBV68, Araip.EE4U2, Araip.EF7TS, Araip.EFR5K, Araip.EG0WJ, Araip.EH7D6, Araip.EH80H,
Araip.EHI93, Araip.EJZ00, Araip.EK4ZS, Araip.EK6VJ, Araip.EKD5N, Araip.ELF28, Araip.EN04G, Araip.EN7EZ, Araip.EP0SE, Araip.EPL8Z, Araip.ESB13, Araip.ET4NB, Araip.ETJ1F, Araip.EU966, Araip.EW7LA, Araip.EX5CS, Araip.EX7BP, Araip.EY5S9, Araip.EZ7QI, Araip.F0TL2, Araip.F0WWP, Araip.F0XBV, Araip.F15Z7, Araip.F1AUY, Araip.F1HK4,
Araip.F1HWU, Araip.F2HA2, Araip.F2IB2, Araip.F3MGN, Araip.F41IP, Araip.F45US, Araip.F4BJ3, Araip.F4TTY, Araip.F53Y0, Araip.F54I9, Araip.F58ZW, Araip.F6824, Araip.F6G6S, Araip.F75FF, Araip.F77JF, Araip.F7FFL, Araip.F85DY, Araip.F8HH2, Araip.F9L6J, Araip.F9U60, Araip.FBH15, Araip.FC4PB, Araip.FDN2A, Araip.FE3A4, Araip.FER7C,
Araip.FGM9R, Araip.FIR9R, Araip.FJ8IU, Araip.FK755, Araip.FKX2M, Araip.FP3EP, Araip.FPH7X, Araip.FR1TK, Araip.FR39D, Araip.FSP6P, Araip.FTC3K, Araip.FU10G, Araip.FUD07, Araip.FUR62, Araip.FV1FB, Araip.FWB5T, Araip.FXA4L, Araip.FXX59, Araip.FZ5TE, Araip.G01FG, Araip.G0MKK, Araip.G0XG0, Araip.G18BD, Araip.G1HKM, Araip.G1WPG,
Araip.G2Y3C, Araip.G3H1T, Araip.G3PD3, Araip.G3RW4, Araip.G5KNS, Araip.G69VR, Araip.G7SB0, Araip.G8BKX, Araip.G9X29, Araip.GAC4K, Araip.GAR8H, Araip.GAW16, Araip.GB85H, Araip.GBH8B, Araip.GDK5Z, Araip.GDR9G, Araip.GE9LX, Araip.GF5G4, Araip.GF5JA, Araip.GF9C6, Araip.GFI5C, Araip.GHH45, Araip.GJB4V, Araip.GJQ0K, Araip.GJS6W,
Araip.GKA2M, Araip.GKP06, Araip.GL989, Araip.GMN62, Araip.GN10Z, Araip.GN7IX, Araip.GND3E, Araip.GNL1S, Araip.GNX4Z, Araip.GQ2VC, Araip.GQL9T, Araip.GS003, Araip.GT9V5, Araip.GTG68, Araip.GU8V6, Araip.GUV6B, Araip.GV7RQ, Araip.GV80G, Araip.GW6LY, Araip.GWX43, Araip.GX2JE, Araip.GY7YM, Araip.H0SLK, Araip.H119Z, Araip.H1C8T,
Araip.H244F, Araip.H2GQW, Araip.H2PVZ, Araip.H2S9T, Araip.H2SSN, Araip.H5FJR, Araip.H5JZZ, Araip.H6F7C, Araip.H6H82, Araip.H6KKQ, Araip.H743T, Araip.H796R, Araip.H7Q6U, Araip.H80JU, Araip.H8VZN, Araip.H9JE4, Araip.HCR6S, Araip.HCX2V, Araip.HD0UX, Araip.HD2X5, Araip.HDN92, Araip.HE3F5, Araip.HE4VX, Araip.HE7HA, Araip.HFQ8C,
Araip.HG38Z, Araip.HG9T7, Araip.HGX2S, Araip.HH74J, Araip.HI1VF, Araip.HI9M2, Araip.HIL9C, Araip.HK29J, Araip.HK5L7, Araip.HL1JU, Araip.HN66U, Araip.HNB3K, Araip.HNL72, Araip.HQ0LM, Araip.HQ9VR, Araip.HRN64, Araip.HS9YY, Araip.HST0M, Araip.HT80S, Araip.HTM6B, Araip.HTQ91, Araip.HTR55, Araip.HTU0A, Araip.HU0ET, Araip.HUC28,
Araip.HV372, Araip.HV7HP, Araip.HW3MP, Araip.HWD4L, Araip.HX7MP, Araip.HYC2V, Araip.HYJ31, Araip.I0AXK, Araip.I0NS8, Araip.I0RKL, Araip.I1474, Araip.I1C79, Araip.I1M8C, Araip.I206P, Araip.I20BX, Araip.I2SLZ, Araip.I2Y83, Araip.I37ZS, Araip.I3G8C, Araip.I3Y6R, Araip.I44BB, Araip.I471S, Araip.I482V, Araip.I5C9S, Araip.I5LSS,
Araip.I62VJ, Araip.I6C5W, Araip.I7LMT, Araip.I7QC8, Araip.I7QPS, Araip.I8K12, Araip.I8KEW, Araip.I8Q01, Araip.I8QUF, Araip.I97MI, Araip.I9DTQ, Araip.IAV9N, Araip.IB6RC, Araip.IBW09, Araip.IBY8N, Araip.ID4NU, Araip.IEW6X, Araip.IF50T, Araip.IFK0L, Araip.IG14N, Araip.IH4BQ, Araip.IHD8T, Araip.IHI8X, Araip.IHJ0S, Araip.IHN3B,
Araip.II1CF, Araip.II6IW, Araip.IJ0FX, Araip.IJ9F5, Araip.IL0KC, Araip.ILN97, Araip.IM0DR, Araip.IM1EJ, Araip.IM4S2, Araip.IM7KC, Araip.IM8TE, Araip.IN0BK, Araip.IN81X, Araip.IP1JD, Araip.IP80G, Araip.IQ260, Araip.IR09T, Araip.ISB2T, Araip.ISL4U, Araip.ITE5C, Araip.IU3P3, Araip.IU55E, Araip.IUG52, Araip.IWQ7P, Araip.IX6UV,
Araip.IX726, Araip.IXI9W, Araip.IXR64, Araip.IY08X, Araip.IY58X, Araip.IZC4N, Araip.IZZ7G, Araip.J0E3T, Araip.J0Y2H, Araip.J19P0, Araip.J1MS4, Araip.J1P18, Araip.J1VUP, Araip.J262V, Araip.J2RUB, Araip.J404K, Araip.J49VC, Araip.J4V2H, Araip.J51D9, Araip.J53UX, Araip.J5CYY, Araip.J5VP6, Araip.J6PP8, Araip.J78KM, Araip.J7EZZ,
Araip.J87L2, Araip.J87U8, Araip.J87ZQ, Araip.J8BZ6, Araip.J8KA7, Araip.J8V1R, Araip.J9YK7, Araip.JA8PY, Araip.JB2BF, Araip.JB3H0, Araip.JBD0U, Araip.JE344, Araip.JEL3V, Araip.JG351, Araip.JG5RP, Araip.JGS8U, Araip.JGT12, Araip.JHL1F, Araip.JI4DS, Araip.JJ1CT, Araip.JJZ9K, Araip.JK9NT, Araip.JM4UY, Araip.JMK7Q, Araip.JMV2S,
Araip.JP12S, Araip.JP61Y, Araip.JQE1P, Araip.JQW67, Araip.JR8Q2, Araip.JRK98, Araip.JS4CC, Araip.JS7DG, Araip.JSX23, Araip.JSZ36, Araip.JT7PK, Araip.JTJ8V, Araip.JTL3L, Araip.JV1KY, Araip.JVD39, Araip.JX92W, Araip.JXK8Q, Araip.JY5KL, Araip.JY779, Araip.JZV3C, Araip.K06VT, Araip.K09CT, Araip.K0CYD, Araip.K0ZCI, Araip.K1FJE,
Araip.K29SD, Araip.K2NTQ, Araip.K37L1, Araip.K3GK4, Araip.K4M3Q, Araip.K55I7, Araip.K57AF, Araip.K5IQ5, Araip.K67WD, Araip.K6FSV, Araip.K6RXL, Araip.K70XB, Araip.K79DU, Araip.K890U, Araip.K8H07, Araip.K8H4V, Araip.K8KF4, Araip.K9PWP, Araip.K9V18, Araip.K9XD7, Araip.KB0T7, Araip.KC6NA, Araip.KD0C9, Araip.KEZ9T, Araip.KF9VT,
Araip.KGX8X, Araip.KJJ9M, Araip.KLB3I, Araip.KLH8T, Araip.KNQ59, Araip.KQB7B, Araip.KR879, Araip.KT3YI, Araip.KT601, Araip.KTB45, Araip.KTB5G, Araip.KVP0Y, Araip.KVY6L, Araip.KX9QW, Araip.KXX42, Araip.KY502, Araip.KZ43I, Araip.KZ8WA, Araip.KZA1A, Araip.KZF9I, Araip.KZR84, Araip.L06SV, Araip.L0F41, Araip.L18PL, Araip.L1GQW,
Araip.L1QD7, Araip.L28UC, Araip.L2G8B, Araip.L2JGB, Araip.L2L5B, Araip.L2LZZ, Araip.L2RNJ, Araip.L2RTT, Araip.L2Z00, Araip.L30PN, Araip.L3I3U, Araip.L4GEP, Araip.L4HB6, Araip.L51CJ, Araip.L52FQ, Araip.L55CJ, Araip.L5QLD, Araip.L6JUW, Araip.L79BX, Araip.L7DKR, Araip.L7PZX, Araip.L8C5I, Araip.L8SZL, Araip.L8VR7, Araip.L8YHH,
Araip.L96J7, Araip.L9I8Z, Araip.L9KIP, Araip.LB6QN, Araip.LEK47, Araip.LFA0H, Araip.LHK78, Araip.LIM6S, Araip.LK7AJ, Araip.LL4QG, Araip.LM0ST, Araip.LM83D, Araip.LMH28, Araip.LNC3W, Araip.LNT1B, Araip.LQ1PE, Araip.LQQ2K, Araip.LR314, Araip.LS077, Araip.LS3Z2, Araip.LS809, Araip.LSW71, Araip.LUC9A, Araip.LUM54, Araip.LUZ4E,
Araip.LVE4W, Araip.LWA5C, Araip.LWR9F, Araip.LXK9L, Araip.LXM1N, Araip.LZ9LH, Araip.M04LQ, Araip.M09AM, Araip.M0IUG, Araip.M0M0W, Araip.M110L, Araip.M1BGP, Araip.M1CIY, Araip.M1FA5, Araip.M1IAX, Araip.M1YMA, Araip.M3PV7, Araip.M4KUW, Araip.M52X2, Araip.M5E56, Araip.M5GY6, Araip.M5LYU, Araip.M5PR4, Araip.M5RH4, Araip.M6DPT,
Araip.M6X0I, Araip.M7HIM, Araip.M7RY3, Araip.M8SLB, Araip.M9LG8, Araip.MA0TE, Araip.MAU9L, Araip.MB2BC, Araip.MC6P3, Araip.MD5N8, Araip.ME03U, Araip.ME04K, Araip.MF1I8, Araip.MFJ49, Araip.MGZ7D, Araip.MIK3D, Araip.MJ7YV, Araip.MK1X6, Araip.MKK8M, Araip.MKP94, Araip.MKS2J, Araip.MLX77, Araip.MLX7R, Araip.MM0L9, Araip.MPF8R,
Araip.MR0ZQ, Araip.MSS47, Araip.MT4D8, Araip.MX9CS, Araip.MY3XD, Araip.MZ6FM, Araip.MZZ92, Araip.N0KBQ, Araip.N0Z46, Araip.N32Q2, Araip.N3AJU, Araip.N3NWL, Araip.N475F, Araip.N4FB8, Araip.N4PL2, Araip.N5FE3, Araip.N5PZ4, Araip.N65ZU, Araip.N6N4K, Araip.N6NWC, Araip.N829R, Araip.N8RKW, Araip.N8VES, Araip.N9660, Araip.N9GFE,
Araip.N9GVK, Araip.NB5I9, Araip.NB8WR, Araip.NB9CE, Araip.NBN9D, Araip.NE3RP, Araip.NE6Z9, Araip.NF91E, Araip.NFF6I, Araip.NH8ZA, Araip.NI56F, Araip.NI8G1, Araip.NJG8K, Araip.NK0JG, Araip.NK3CL, Araip.NM07X, Araip.NMZ2N, Araip.NN0H7, Araip.NN12B, Araip.NN7LN, Araip.NP0MM, Araip.NP2N9, Araip.NR5B5, Araip.NR61K, Araip.NRM5G,
Araip.NY165, Araip.NY5B8, Araip.NYD43, Araip.NZB6E, Araip.P08IA, Araip.P0HDP, Araip.P1GI9, Araip.P1M7I, Araip.P1N43, Araip.P1YU9, Araip.P2UH4, Araip.P2WD5, Araip.P3BCC, Araip.P3DTL, Araip.P3N0L, Araip.P3N5L, Araip.P4BU2, Araip.P4NWA, Araip.P4Q3J, Araip.P4XDD, Araip.P53QL, Araip.P55JD, Araip.P6VI6, Araip.P77E9, Araip.P7G4I,
Araip.P8LY7, Araip.P8NAQ, Araip.P959S, Araip.P9UG0, Araip.PA54D, Araip.PA7LD, Araip.PAJ8C, Araip.PET3Z, Araip.PF1C2, Araip.PF40R, Araip.PFT0K, Araip.PG50R, Araip.PGB0K, Araip.PGQ7W, Araip.PHG8I, Araip.PI7NQ, Araip.PJ5V2, Araip.PJ7I4, Araip.PJ8VB, Araip.PJR9Y, Araip.PK4KZ, Araip.PK5ZU, Araip.PM7B4, Araip.PP2EC, Araip.PP4Z3,
Araip.PPB7K, Araip.PQ06B, Araip.PQA2W, Araip.PS98H, Araip.PS9IQ, Araip.PT3SX, Araip.PUU5U, Araip.PUY3U, Araip.PV72A, Araip.PVV4Q, Araip.PX98L, Araip.Q0205, Araip.Q09TN, Araip.Q0PDK, Araip.Q0R4V, Araip.Q15BQ, Araip.Q1JTJ, Araip.Q2ES3, Araip.Q2Z6R, Araip.Q3FE0, Araip.Q45TT, Araip.Q523R, Araip.Q55IR, Araip.Q5F65, Araip.Q65SS,
Araip.Q67PW, Araip.Q6F18, Araip.Q749D, Araip.Q7F6I, Araip.Q7ME3, Araip.Q8342, Araip.Q86D1, Araip.Q8YJZ, Araip.Q90NV, Araip.QA018, Araip.QC3D1, Araip.QDN6F, Araip.QE4BD, Araip.QH4UR, Araip.QHP7R, Araip.QLI2Z, Araip.QP2V9, Araip.QP6UK, Araip.QP89C, Araip.QP9W2, Araip.QPT5R, Araip.QR0M8, Araip.QRI3R, Araip.QTG12, Araip.QTI1N,
Araip.QV64G, Araip.QWN98, Araip.QWX6D, Araip.QX9UN, Araip.QYG3G, Araip.QZ6Y2, Araip.R0CLD, Araip.R1MQB, Araip.R1QL1, Araip.R1RQ4, Araip.R2BZI, Araip.R2JSS, Araip.R2KG3, Araip.R2VR0, Araip.R39EK, Araip.R3DAE, Araip.R3JIW, Araip.R42JV, Araip.R4DLF, Araip.R4F7W, Araip.R4I7B, Araip.R4XU0, Araip.R56T8, Araip.R5VF3, Araip.R5ZQI,
Araip.R6GWA, Araip.R828T, Araip.R83UM, Araip.R8IWQ, Araip.R8JV4, Araip.R8SCL, Araip.R8WRM, Araip.R93PS, Araip.RA5YF, Araip.RA8PB, Araip.RAU96, Araip.RAY0V, Araip.RB9PZ, Araip.RBV31, Araip.RBV9P, Araip.RE86H, Araip.RE9N7, Araip.RI8EI, Araip.RK5LS, Araip.RK7QB, Araip.RK9WS, Araip.RLH2R, Araip.RM5G5, Araip.RMX8U, Araip.RQG96,
Araip.RQN0M, Araip.RSA74, Araip.RU1LU, Araip.RU4HV, Araip.RU7PD, Araip.RV14D, Araip.RV6K5, Araip.RVY7E, Araip.RWB72, Araip.RWY0R, Araip.RX5S2, Araip.RY8B2, Araip.RYF1B, Araip.RYZ75, Araip.RZ2IY, Araip.RZ2KY, Araip.S0U30, Araip.S11GW, Araip.S1GVB, Araip.S24NV, Araip.S32XT, Araip.S48DA, Araip.S4FZM, Araip.S5KEZ, Araip.S5T3B,
Araip.S5WT5, Araip.S6574, Araip.S6LD0, Araip.S6MMV, Araip.S6NXI, Araip.S7SLR, Araip.S8V9Z, Araip.S90CY, Araip.S9EER, Araip.S9JRR, Araip.S9QLI, Araip.S9T92, Araip.S9W0Q, Araip.SAW4M, Araip.SAW52, Araip.SBA9Y, Araip.SBF6Q, Araip.SG870, Araip.SH26D, Araip.SH470, Araip.SHV7N, Araip.SID2L, Araip.SIL9B, Araip.SJR4G, Araip.SK1WX,
Araip.SLZ2J, Araip.SN28B, Araip.SNP97, Araip.SRC7R, Araip.SRJ5M, Araip.SRQ5U, Araip.SSD92, Araip.SSE7T, Araip.ST1NY, Araip.ST1UP, Araip.SW2WM, Araip.SX501, Araip.SZX77, Araip.T0NBQ, Araip.T17TA, Araip.T1FEI, Araip.T22BQ, Araip.T231S, Araip.T2Q53, Araip.T2RUM, Araip.T2TQR, Araip.T2VSF, Araip.T38X7, Araip.T3PT5, Araip.T48TP,
Araip.T4DB2, Araip.T4DDK, Araip.T4FCA, Araip.T4IG6, Araip.T4PVW, Araip.T513R, Araip.T557D, Araip.T5SL7, Araip.T5WNM, Araip.T5XTF, Araip.T5YYS, Araip.T656T, Araip.T69DJ, Araip.T6PJ2, Araip.T7CZ1, Araip.T898I, Araip.T8AGK, Araip.T9A86, Araip.T9C3C, Araip.T9DPL, Araip.TA3R1, Araip.TC8XG, Araip.TDK1X, Araip.TEC0X, Araip.TF4MJ,
Araip.TGH67, Araip.TGK5Z, Araip.TJ3T3, Araip.TJ7IP, Araip.TJ9GQ, Araip.TK177, Araip.TL0AY, Araip.TM7W8, Araip.TN6VE, Araip.TQ18T, Araip.TQ468, Araip.TQS6B, Araip.TQV21, Araip.TRG04, Araip.TS2UL, Araip.TS7A5, Araip.TSC1G, Araip.TT0DL, Araip.TTF23, Araip.TTM7J, Araip.TV6SE, Araip.TVQ0H, Araip.TW3LV, Araip.TWV7F, Araip.TXS4L,
Araip.TYV7G, Araip.U07PR, Araip.U09A3, Araip.U12LM, Araip.U2B8S, Araip.U2GK9, Araip.U2LRD, Araip.U2VGL, Araip.U3852, Araip.U3SIL, Araip.U3Y9R, Araip.U442X, Araip.U4D8B, Araip.U4DX9, Araip.U4S4B, Araip.U4SN7, Araip.U59JY, Araip.U66WT, Araip.U6FMT, Araip.U70IH, Araip.U7532, Araip.U8MRA, Araip.U8WPZ, Araip.U93DL, Araip.UAV2U,
Araip.UB1TB, Araip.UB7EK, Araip.UB8Z5, Araip.UBL5P, Araip.UDC3Q, Araip.UDM6V, Araip.UEG3V, Araip.UF6J5, Araip.UFJ3Y, Araip.UFN92, Araip.UFR5R, Araip.UGA40, Araip.UGN58, Araip.UH8S4, Araip.UHM0G, Araip.UIC3N, Araip.UIG13, Araip.UKG7Q, Araip.UKL8X, Araip.UL7VH, Araip.UML46, Araip.UNK6B, Araip.UP566, Araip.UQ1DM, Araip.UQ6JK,
Araip.UR8RX, Araip.USK4J, Araip.USK6N, Araip.UU92V, Araip.UV2PE, Araip.UV71X, Araip.UW3NT, Araip.UX8V6, Araip.UY1TJ, Araip.UY8M3, Araip.V0EL6, Araip.V0SHT, Araip.V1N1G, Araip.V1VTL, Araip.V2HMA, Araip.V3YMP, Araip.V4D1L, Araip.V4XPI, Araip.V5I4Z, Araip.V5LZJ, Araip.V65E2, Araip.V6A1V, Araip.V84EU, Araip.V8FQ3, Araip.V8Q3Z,
Araip.V8WFA, Araip.V8XXW, Araip.V90TX, Araip.V922I, Araip.V9TZS, Araip.VA5I5, Araip.VA6X3, Araip.VAS61, Araip.VC2H5, Araip.VDF5C, Araip.VE4L8, Araip.VE8UD, Araip.VEF69, Araip.VFL82, Araip.VK95C, Araip.VKQ77, Araip.VL1X7, Araip.VM1TE, Araip.VQ20I, Araip.VQR5Z, Araip.VR6JI, Araip.VRR30, Araip.VRX0Z, Araip.VS41S, Araip.VV17U,
Araip.VVF66, Araip.VW1P0, Araip.VZM9B, Araip.VZZ1E, Araip.W08WJ, Araip.W1EUC, Araip.W1S90, Araip.W27DG, Araip.W3EAY, Araip.W3HL3, Araip.W4MQI, Araip.W5ZI5, Araip.W6079, Araip.W6AR2, Araip.W6ST8, Araip.W70I1, Araip.W7R5G, Araip.W7VQM, Araip.W95AX, Araip.W96PZ, Araip.W9BBB, Araip.W9CUP, Araip.W9XV1, Araip.WAG63, Araip.WCW0J,
Araip.WDW4R, Araip.WF0K3, Araip.WF9LA, Araip.WG870, Araip.WGK33, Araip.WH9WQ, Araip.WIR2G, Araip.WIZ1M, Araip.WN95W, Araip.WNU1M, Araip.WQ509, Araip.WT9GE, Araip.WV1W9, Araip.WVH6X, Araip.WVU2E, Araip.WW2W4, Araip.WW8ZI, Araip.WW9VF, Araip.WWE5Q, Araip.WXG15, Araip.WXR0M, Araip.WYU3G, Araip.WZ09M, Araip.WZ202, Araip.WZ5U6,
Araip.X17SE, Araip.X19TV, Araip.X1AHC, Araip.X1F3R, Araip.X1JK5, Araip.X1KN4, Araip.X1KSJ, Araip.X1VFF, Araip.X25AT, Araip.X2AYN, Araip.X2FWP, Araip.X2J58, Araip.X3D7D, Araip.X3G2J, Araip.X3I39, Araip.X4RTI, Araip.X52X0, Araip.X57F0, Araip.X5J07, Araip.X5WHZ, Araip.X6QTM, Araip.X6UV8, Araip.X70XP, Araip.X715D, Araip.X7LAX,
Araip.X7LJN, Araip.X7R9Y, Araip.X84BS, Araip.X86A1, Araip.X8LEZ, Araip.X8SZG, Araip.X9010, Araip.X98AS, Araip.X9DL9, Araip.XA1DG, Araip.XA728, Araip.XB58A, Araip.XB7T8, Araip.XCE6D, Araip.XGY21, Araip.XIL9V, Araip.XJ1LT, Araip.XJD82, Araip.XJM6P, Araip.XKC6B, Araip.XL4L8, Araip.XLH1X, Araip.XMW12, Araip.XP707, Araip.XQ8U4,
Araip.XRY2X, Araip.XS1F4, Araip.XS9S4, Araip.XSF6D, Araip.XSN9B, Araip.XT1M1, Araip.XV9A7, Araip.XVA98, Araip.XW5CJ, Araip.XW9SM, Araip.XWA1Q, Araip.XY52C, Araip.XY5S3, Araip.XZ8F7, Araip.Y1DMJ, Araip.Y1FTM, Araip.Y1PVB, Araip.Y2D1E, Araip.Y2EMI, Araip.Y2T0L, Araip.Y2XCN, Araip.Y3QPL, Araip.Y41L7, Araip.Y4IW0, Araip.Y4KRX,
Araip.Y4LG4, Araip.Y5APX, Araip.Y5X21, Araip.Y6BZ1, Araip.Y6QYT, Araip.Y6RGX, Araip.Y6U1D, Araip.Y71X3, Araip.Y73CN, Araip.Y7IL1, Araip.Y7XUX, Araip.Y8CYZ, Araip.Y8LGX, Araip.Y90LF, Araip.Y9209, Araip.Y9HHS, Araip.YA0CB, Araip.YB20N, Araip.YBD3X, Araip.YDM5F, Araip.YF2QF, Araip.YF5UN, Araip.YF8PT, Araip.YHU92, Araip.YHW0K,
Araip.YI9J3, Araip.YJ8PR, Araip.YJP6R, Araip.YJY2F, Araip.YK6CS, Araip.YK96B, Araip.YKN38, Araip.YL2UX, Araip.YL5YV, Araip.YMT1Q, Araip.YP1ST, Araip.YP690, Araip.YQ33B, Araip.YR17W, Araip.YR35J, Araip.YS13X, Araip.YVV3P, Araip.YW53Y, Araip.YWI3V, Araip.YX2BB, Araip.YXM0P, Araip.YYG3U, Araip.Z02UH, Araip.Z1EXY, Araip.Z1KS6,
Araip.Z1KWY, Araip.Z1PW1, Araip.Z1ZCU, Araip.Z21UF, Araip.Z2J38, Araip.Z2KAD, Araip.Z2RR8, Araip.Z2VYZ, Araip.Z2Z2R, Araip.Z3NJW, Araip.Z3ZCV, Araip.Z4GH4, Araip.Z4GMI, Araip.Z4N27, Araip.Z5NBC, Araip.Z68JT, Araip.Z6CDS, Araip.Z6E3V, Araip.Z6JH3, Araip.Z6K8P, Araip.Z6UNC, Araip.Z6VNH, Araip.Z7YV7, Araip.Z7ZY4, Araip.Z8IC2,
Araip.Z8SWU, Araip.Z90GS, Araip.Z97CX, Araip.Z9VQ5, Araip.ZA3ZY, Araip.ZBG1V, Araip.ZBR13, Araip.ZC61D, Araip.ZCE2V, Araip.ZCQ9K, Araip.ZD7HE, Araip.ZE592, Araip.ZEH4R, Araip.ZF8FB, Araip.ZG5HT, Araip.ZG8LK, Araip.ZI03B, Araip.ZI086, Araip.ZJ59B, Araip.ZJ9YT, Araip.ZJN21, Araip.ZJW3N, Araip.ZK9JP, Araip.ZKD8M, Araip.ZLV6B,
Araip.ZLY4Q, Araip.ZM2RF, Araip.ZMH2R, Araip.ZPH90, Araip.ZQ8KD, Araip.ZR190, Araip.ZR1EV, Araip.ZRG8S, Araip.ZRH76, Araip.ZRM0X, Araip.ZS1C0, Araip.ZS5IF, Araip.ZV274, Araip.ZV92Z, Araip.ZVW59, Araip.ZX31M, Araip.ZXN9C, Araip.ZY568, Araip.ZY79X
